Organism: Brachypodium distachyon
Source: MapMan bin assignment (PLAZA 5.0)

Biosynthesis (4):
- LOC100840147 (glutathione synthetase, chloroplastic)
- LOC100837821 (glutathione synthetase, chloroplastic)
- LOC100833508 (glutathione synthetase, chloroplastic)
- LOC100837682 (glutamate--cysteine ligase B, chloroplastic)

Degradation (4):
LOC100832571 LOC100824517 LOC104583686 LOC100833954

S-transferase activities (70):
Bradi1g00200, Bradi1g06452, Bradi1g66036, Bradi1g76061, Bradi2g41093, Bradi3g31720, Bradi3g31737, Bradi3g31810, Bradi3g31827, Bradi3g31880, Bradi4g40177, LOC100821193, LOC100821634, LOC100822632, LOC100825008, LOC100825619, LOC100827274, LOC100827570, LOC100828479, LOC100828712, LOC100829746, LOC100830692, LOC100830816, LOC100831129, LOC100832817,
LOC100832823, LOC100833367, LOC100833443, LOC100834887, LOC100835012, LOC100835322, LOC100835328, LOC100836544, LOC100836613, LOC100837288, LOC100837377, LOC100837579, LOC100837592, LOC100837677, LOC100838286, LOC100838434, LOC100838584, LOC100838684, LOC100838691, LOC100839233, LOC100841117, LOC100841218, LOC100841559, LOC100841867, LOC100841993,
LOC100842114, LOC100842469, LOC100842742, LOC100842777, LOC100842836, LOC100842990, LOC100843078, LOC100843120, LOC100843141, LOC100843347, LOC100843378, LOC100844487, LOC100844756, LOC100844797, LOC100846270, LOC100846543, LOC100846577, LOC100846854, LOC112268493, LOC112270028

MapMan bin: Redox homeostasis > glutathione-based redox regulation
Identifier: 10.3
Parent bin: Redox homeostasis
Child terms with annotated genes: Redox homeostasis > glutathione-based redox regulation > glutathione biosynthesis (4); Redox homeostasis > glutathione-based redox regulation > glutathione degradation (4); Redox homeostasis > glutathione-based redox regulation > glutathione S-transferase activities (70)
